# Glycosphingolipid biosynthesis - lacto and neolacto series - Carettochelys insculpta (pitted-shelled turtle)
KEGG pathway ciz00601
Organism: Carettochelys insculpta (pitted-shelled turtle) (Eukaryotes > Animals > Reptiles > Testudines)
The steps and any description are KEGG's general ones. This genome's genes are matched to them by orthology.
Only part of this genome's gene assignments is listed here.
Class: Metabolism > Glycan biosynthesis and metabolism

Glycosphingolipid biosynthesis, lacto-series, LacCer => Lc4Cer (module M00070, complete in this genome):
Step 1: Lactosylceramide => Lc3Cer. UDP-N-acetyl-D-glucosamine + Lactosylceramide <=> UDP + Lc3Cer (R05971, EC 2.4.1.206). Catalysed by beta-1,3-N-acetylglucosaminyltransferase 5: B3GNT5 (142018573).
Step 2: Lc3Cer => Lc4Cer. UDP-D-galactose + Lc3Cer <=> UDP + Lc4Cer (R06006, EC 2.4.1.86). Catalysed by beta-1,3-galactosyltransferase 5: B3GALT5 (142006914); beta-1,3-galactosyltransferase 1: B3GALT1 (142017136); beta-1,3-galactosyltransferase 2: 142003332, B3GALT2 (142017711), 142017800.

Further reactions:
- Lc3Cer => Paragloboside. UDP-D-galactose + Lc3Cer <=> UDP + Paragloboside (R05977, EC 2.4.1.275, 2.4.1.-). Catalysed by beta-1,4-galactosyltransferase 1: B4GALT1 (142013300); beta-1,4-galactosyltransferase 2: B4GALT2 (142017826); beta-1,4-galactosyltransferase 3: 142003593, B4GALT3 (142003680), 142016193; beta-1,4-galactosyltransferase 4: B4GALT4 (142016152).
- Lc4Cer => 3'-isoLM1. CMP-N-acetylneuraminate + Lc4Cer <=> CMP + 3'-isoLM1 (R06153, EC 2.4.3.6). Catalysed by N-acetyllactosaminide alpha-2,3-sialyltransferase (sialyltransferase 6): ST3GAL3 (142017627); beta-galactoside alpha-2,3-sialyltransferase (sialyltransferase 4C): ST3GAL4 (142001487).
- 3'-isoLM1 => Fuc-3'-isoLM1. GDP-L-fucose + 3'-isoLM1 <=> GDP + Fuc-3'-isoLM1 (R06165, EC 2.4.1.65). Catalysed by galactoside 3(4)-fucosyltransferase 3: 142002324, 142002328, 142002330.
- Lc4Cer => Fuc-Lc4Cer. GDP-L-fucose + Lc4Cer <=> GDP + Fuc-Lc4Cer (R06155, EC 2.4.1.65). Catalysed by galactoside 3(4)-fucosyltransferase 3: 142002324, 142002328, 142002330.
- Lc4Cer => IV2Fuc-Lc4Cer. GDP-L-fucose + Lc4Cer <=> GDP + IV2Fuc-Lc4Cer (R06156, EC 2.4.1.69). Catalysed by galactoside 2-L-fucosyltransferase 1/2: 142024437, 142024730.
- IV2Fuc-Lc4Cer => IV2Fuc,III4Fuc-Lc4Cer. GDP-L-fucose + IV2Fuc-Lc4Cer <=> GDP + IV2Fuc,III4Fuc-Lc4Cer (R06163, EC 2.4.1.65). Catalysed by galactoside 3(4)-fucosyltransferase 3: 142002324, 142002328, 142002330.
- IV2Fuc-Lc4Cer => Type IA glycolipid. UDP-N-acetyl-D-galactosamine + IV2Fuc-Lc4Cer <=> UDP + Type IA glycolipid (R06167, EC 2.4.1.40). Catalysed by histo-blood group ABO system transferase: 142004694, 142023819, 142023890.
- Type IA glycolipid => ALeb glycolipid. GDP-L-fucose + Type IA glycolipid <=> GDP + ALeb glycolipid (R06162, EC 2.4.1.65). Catalysed by galactoside 3(4)-fucosyltransferase 3: 142002324, 142002328, 142002330.
- IV2Fuc-Lc4Cer => Type IB glycolipid. UDP-D-galactose + IV2Fuc-Lc4Cer <=> UDP + Type IB glycolipid (R06168, EC 2.4.1.37). Catalysed by histo-blood group ABO system transferase: 142004694, 142023819, 142023890.
- Type IB glycolipid => BLeb glycolipid. GDP-L-fucose + Type IB glycolipid <=> GDP + BLeb glycolipid (R06164, EC 2.4.1.65). Catalysed by galactoside 3(4)-fucosyltransferase 3: 142002324, 142002328, 142002330.
- Lc4Cer => (Gal)3 (Glc)1 (GlcNAc)1 (Cer)1. UDP-D-galactose + Lc4Cer <=> UDP + G00038 (R06169, EC 2.4.1.87). Catalysed by N-acetyllactosaminide 3-alpha-galactosyltransferase: 142024126.
- (Gal)3 (Glc)1 (GlcNAc)1 (Cer)1 => Type IB glycolipid. GDP-L-fucose + G00038 <=> GDP + Type IB glycolipid (R06170, EC 2.4.1.69). Catalysed by galactoside 2-L-fucosyltransferase 1/2: 142024437, 142024730.
- Paragloboside => nLc5Cer. UDP-N-acetyl-D-glucosamine + Paragloboside <=> UDP + nLc5Cer (R05975, EC 2.4.1.149). Catalysed by N-acetyllactosaminide beta-1,3-N-acetylglucosaminyltransferase: B3GNT2 (142010857), 142019054; beta-1,3-N-acetylglucosaminyltransferase 3: B3GNT3 (142002113); beta-1,3-N-acetylglucosaminyltransferase 4: B3GNT4 (142022597).
- nLc5Cer => nLc6Cer. UDP-D-galactose + nLc5Cer <=> UDP + nLc6Cer (R06033, EC 2.4.1.-). Catalysed by beta-1,4-galactosyltransferase 1: B4GALT1; beta-1,4-galactosyltransferase 3: 142003593, B4GALT3, 142016193; beta-1,4-galactosyltransferase 4: B4GALT4.
- nLc6Cer => nLc7Cer. UDP-N-acetyl-D-glucosamine + nLc6Cer <=> UDP + nLc7Cer (R05974, EC 2.4.1.149). Catalysed by N-acetyllactosaminide beta-1,3-N-acetylglucosaminyltransferase: B3GNT2, 142019054; beta-1,3-N-acetylglucosaminyltransferase 3: B3GNT3.
- nLc6Cer => VI2Fuc-nLc6. GDP-L-fucose + nLc6Cer <=> GDP + VI2Fuc-nLc6 (R06035, EC 2.4.1.69). Catalysed by galactoside 2-L-fucosyltransferase 1/2: 142024437, 142024730.
- VI2Fuc-nLc6 => (Gal)3 (Glc)1 (GlcNAc)2 (LFuc)2 (Cer)1. GDP-L-fucose + VI2Fuc-nLc6 <=> GDP + G00081 (R06076, EC 2.4.1.152, 2.4.1.65). Catalysed by galactoside 3(4)-fucosyltransferase 3: 142002324, 142002328, 142002330; 4-galactosyl-N-acetylglucosaminide 3-alpha-L-fucosyltransferase: FUT9 (142010491).
- (Gal)3 (Glc)1 (GlcNAc)2 (LFuc)2 (Cer)1 => Trifucosyl Lewis y. GDP-L-fucose + G00081 <=> GDP + Trifucosyl Lewis y (R06227, EC 2.4.1.152, 2.4.1.65). Catalysed by galactoside 3(4)-fucosyltransferase 3: 142002324, 142002328, 142002330; 4-galactosyl-N-acetylglucosaminide 3-alpha-L-fucosyltransferase: FUT9.
- VI2Fuc-nLc6 => (Gal)4 (Glc)1 (GlcNAc)2 (LFuc)1 (Cer)1. UDP-D-galactose + VI2Fuc-nLc6 <=> UDP + G00083 (R06190, EC 2.4.1.37). Catalysed by histo-blood group ABO system transferase: 142004694, 142023819, 142023890.
- VI2Fuc-nLc6 => (Gal)3 (GalNAc)1 (Glc)1 (GlcNAc)2 (LFuc)1 (Cer)1. UDP-N-acetyl-D-galactosamine + VI2Fuc-nLc6 <=> UDP + G00072 (R06193, EC 2.4.1.40). Catalysed by histo-blood group ABO system transferase: 142004694, 142023819, 142023890.
- nLc6Cer => VI3NeuAc-nLc6Cer. CMP-N-acetylneuraminate + nLc6Cer <=> CMP + VI3NeuAc-nLc6Cer (R06037, EC 2.4.3.6). Catalysed by N-acetyllactosaminide alpha-2,3-sialyltransferase (sialyltransferase 10): ST3GAL6 (142015848).
- nLc6Cer => V3Fuc-nLc6Cer. GDP-L-fucose + nLc6Cer <=> GDP + V3Fuc-nLc6Cer (R06038, EC 2.4.1.152, 2.4.1.65). Catalysed by galactoside 3(4)-fucosyltransferase 3: 142002324, 142002328, 142002330; 4-galactosyl-N-acetylglucosaminide 3-alpha-L-fucosyltransferase: FUT9.
- V3Fuc-nLc6Cer => V3Fuc,III3Fuc-nLc6Cer. GDP-L-fucose + V3Fuc-nLc6Cer <=> GDP + V3Fuc,III3Fuc-nLc6Cer (R06221, EC 2.4.1.152, 2.4.1.65). Catalysed by galactoside 3(4)-fucosyltransferase 3: 142002324, 142002328, 142002330; 4-galactosyl-N-acetylglucosaminide 3-alpha-L-fucosyltransferase: FUT9.
- nLc6Cer => (Gal)3 (Glc)1 (GlcNAc)3 (Cer)1. UDP-N-acetyl-D-glucosamine + nLc6Cer <=> UDP + G00077 (R06189, EC 2.4.1.150). Catalysed by N-acetyllactosaminide beta-1,6-N-acetylglucosaminyltransferase: 142008665.
- nLc6Cer => III3Fuc-nLc6Cer. GDP-L-fucose + nLc6Cer <=> GDP + III3Fuc-nLc6Cer (R06230, EC 2.4.1.152, 2.4.1.65). Catalysed by galactoside 3(4)-fucosyltransferase 3: 142002324, 142002328, 142002330; 4-galactosyl-N-acetylglucosaminide 3-alpha-L-fucosyltransferase: FUT9.
- Paragloboside => IV3Gala-nLc4-Cer. UDP-D-galactose + Paragloboside <=> UDP + IV3Gala-nLc4-Cer (R05978, EC 2.4.1.87). Catalysed by N-acetyllactosaminide 3-alpha-galactosyltransferase: 142024126.
- IV3Gala-nLc4-Cer => Type II B antigen. GDP-L-fucose + IV3Gala-nLc4-Cer <=> GDP + Type II B antigen (R06027, EC 2.4.1.-). Catalysed by galactoside 2-L-fucosyltransferase 1/2: 142024437, 142024730.
- Type II B antigen => III3,IV2Fuca,IV3Gala-nLc4-Cer. Type II B antigen + GDP-L-fucose <=> III3,IV2Fuca,IV3Gala-nLc4-Cer + GDP (R13174, EC 2.4.1.65). Catalysed by galactoside 3(4)-fucosyltransferase 3: 142002324, 142002328, 142002330.
- Paragloboside => IV2Fuc-nLc4Cer. GDP-L-fucose + Paragloboside <=> GDP + IV2Fuc-nLc4Cer (R06024, EC 2.4.1.69). Catalysed by galactoside 2-L-fucosyltransferase 1/2: 142024437, 142024730.
- IV2Fuc-nLc4Cer => Type II B antigen. UDP-D-galactose + IV2Fuc-nLc4Cer <=> UDP + Type II B antigen (R06029, EC 2.4.1.37). Catalysed by histo-blood group ABO system transferase: 142004694, 142023819, 142023890.
- IV2Fuc-nLc4Cer => III3,IV2Fuc-nLc4Cer. GDP-L-fucose + IV2Fuc-nLc4Cer <=> GDP + III3,IV2Fuc-nLc4Cer (R06095, EC 2.4.1.152, 2.4.1.65). Catalysed by galactoside 3(4)-fucosyltransferase 3: 142002324, 142002328, 142002330; 4-galactosyl-N-acetylglucosaminide 3-alpha-L-fucosyltransferase: FUT9.
- IV2Fuc-nLc4Cer => Type II A antigen. UDP-N-acetyl-D-galactosamine + IV2Fuc-nLc4Cer <=> UDP + Type II A antigen (R06187, EC 2.4.1.40). Catalysed by histo-blood group ABO system transferase: 142004694, 142023819, 142023890.
- Type II A antigen => III3,IV2Fuca,IV3GalNAca-nLc4-Cer. Type II A antigen + GDP-L-fucose <=> III3,IV2Fuca,IV3GalNAca-nLc4-Cer + GDP (R13173, EC 2.4.1.65). Catalysed by galactoside 3(4)-fucosyltransferase 3: 142002324, 142002328, 142002330.
- Paragloboside => III3Fuc-nLc4Cer. GDP-L-fucose + Paragloboside <=> GDP + III3Fuc-nLc4Cer (R06025, EC 2.4.1.152, 2.4.1.65). Catalysed by galactoside 3(4)-fucosyltransferase 3: 142002324, 142002328, 142002330; 4-galactosyl-N-acetylglucosaminide 3-alpha-L-fucosyltransferase: FUT9.
- Paragloboside => Sialyl-3-paragloboside. CMP-N-acetylneuraminate + Paragloboside <=> CMP + Sialyl-3-paragloboside (R06026, EC 2.4.3.6). Catalysed by N-acetyllactosaminide alpha-2,3-sialyltransferase (sialyltransferase 10): ST3GAL6.
- Sialyl-3-paragloboside => 3',8'-LD1. CMP-N-acetylneuraminate + Sialyl-3-paragloboside <=> CMP + 3',8'-LD1 (R06032, EC 2.4.3.8). Catalysed by alpha-N-acetylneuraminate alpha-2,8-sialyltransferase (sialyltransferase 8A): ST8SIA1 (142015309).
- Sialyl-3-paragloboside => IV3NeuAc,III3Fuc-nLc4Cer. GDP-L-fucose + Sialyl-3-paragloboside <=> GDP + IV3NeuAc,III3Fuc-nLc4Cer (R06075, EC 2.4.1.65, 2.4.1.-). Catalysed by galactoside 3(4)-fucosyltransferase 3: 142002324, 142002328, 142002330; galactoside alpha-1,3-fucosyltransferase 7: FUT7 (142023905).
- Sialyl-3-paragloboside => IV4GalNAcb-SPG ganglioside. Sialyl-3-paragloboside + UDP-N-acetyl-D-galactosamine <=> IV4GalNAcb-SPG ganglioside + UDP (R13169, EC 2.4.1.165). Catalysed by beta-1,4-N-acetylgalactosaminyltransferase 2: B4GALNT2 (142002708).
- Paragloboside => IV4Gala-nLc4-Cer. UDP-D-galactose + Paragloboside <=> UDP + IV4Gala-nLc4-Cer (R11375, EC 2.4.1.228). Catalysed by lactosylceramide 4-alpha-galactosyltransferase: A4GALT (142018319).
- Paragloboside => PX2. UDP-N-acetyl-D-galactosamine + Paragloboside <=> UDP + PX2 (R11378, EC 2.4.1.79). Catalysed by galactosylgalactosylglucosylceramide beta-D-acetylgalactosaminyltransferase: B3GALNT1 (142018723).
- Gal-TypeIIA glycolipid => Type IIIH glycolipid. GDP-L-fucose + Gal-TypeIIA glycolipid <=> GDP + Type IIIH glycolipid (R06031, EC 2.4.1.69). Catalysed by galactoside 2-L-fucosyltransferase 1/2: 142024437, 142024730.
- Type IIIH glycolipid => Type IIIA glycolipid. UDP-N-acetyl-D-galactosamine + Type IIIH glycolipid <=> UDP + Type IIIA glycolipid (R06197, EC 2.4.1.40). Catalysed by histo-blood group ABO system transferase: 142004694, 142023819, 142023890.
- nLc8Cer => (Gal)4 (Glc)1 (GlcNAc)3 (LFuc)1 (Cer)1. GDP-L-fucose + nLc8Cer <=> GDP + G00084 (R06039, EC 2.4.1.152, 2.4.1.65). Catalysed by galactoside 3(4)-fucosyltransferase 3: 142002324, 142002328, 142002330; 4-galactosyl-N-acetylglucosaminide 3-alpha-L-fucosyltransferase: FUT9.
- (Gal)4 (Glc)1 (GlcNAc)3 (LFuc)1 (Cer)1 => (Gal)4 (Glc)1 (GlcNAc)3 (LFuc)2 (Cer)1. GDP-L-fucose + G00084 <=> GDP + G00085 (R06222, EC 2.4.1.152, 2.4.1.65). Catalysed by galactoside 3(4)-fucosyltransferase 3: 142002324, 142002328, 142002330; 4-galactosyl-N-acetylglucosaminide 3-alpha-L-fucosyltransferase: FUT9.
- (Gal)4 (Glc)1 (GlcNAc)3 (LFuc)2 (Cer)1 => (Gal)4 (Glc)1 (GlcNAc)3 (LFuc)3 (Cer)1. GDP-L-fucose + G00085 <=> GDP + G00086 (R06224, EC 2.4.1.152, 2.4.1.65). Catalysed by galactoside 3(4)-fucosyltransferase 3: 142002324, 142002328, 142002330; 4-galactosyl-N-acetylglucosaminide 3-alpha-L-fucosyltransferase: FUT9.
- (Gal)4 (GalNAc)1 (Glc)1 (GlcNAc)2 (LFuc)1 (Cer)1 => (Gal)4 (GalNAc)1 (Glc)1 (GlcNAc)2 (LFuc)2 (Cer)1. GDP-L-fucose + G00073 <=> GDP + G00074 (R06041, EC 2.4.1.69). Catalysed by galactoside 2-L-fucosyltransferase 1/2: 142024437, 142024730.
- (Gal)4 (GalNAc)1 (Glc)1 (GlcNAc)2 (LFuc)2 (Cer)1 => Type IIIAb. UDP-N-acetyl-D-galactosamine + G00074 <=> UDP + Type IIIAb (R06191, EC 2.4.1.40). Catalysed by histo-blood group ABO system transferase: 142004694, 142023819, 142023890.
- GDP-L-fucose + iso-nLc8Cer <=> GDP + Monofucosyllactoisooctaosylceramide (R06085, EC 2.4.1.69). Catalysed by galactoside 2-L-fucosyltransferase 1/2: 142024437, 142024730.
- GDP-L-fucose + Monofucosyllactoisooctaosylceramide <=> GDP + G00079 (R06086, EC 2.4.1.69). Catalysed by galactoside 2-L-fucosyltransferase 1/2: 142024437, 142024730.
- GDP-L-fucose + iso-nLc8Cer <=> GDP + Monofucosyllactoisooctaosylceramide (R06089, EC 2.4.1.69). Catalysed by galactoside 2-L-fucosyltransferase 1/2: 142024437, 142024730.
- GDP-L-fucose + Monofucosyllactoisooctaosylceramide <=> GDP + G00079 (R06090, EC 2.4.1.69). Catalysed by galactoside 2-L-fucosyltransferase 1/2: 142024437, 142024730.

Modules complete in this genome:
- Glycosphingolipid biosynthesis, lacto-series, LacCer => Lc4Cer (M00070)
- Glycosphingolipid biosynthesis, neolacto-series, LacCer => nLc4Cer (M00071)
